Cytoskeleton organisation > nuclear dynamics > nuclear movement > SUN-WIP cytoskeleton-nucleoskeleton-linker complex > outer nuclear envelope component WIP
Solanum lycopersicum, MapMan bin assignment (MapMan store resource 539)

Identifier: 20.4.2.1.2
Parent bin: Cytoskeleton organisation > nuclear dynamics > nuclear movement > SUN-WIP cytoskeleton-nucleoskeleton-linker complex

Genes assigned to this bin (1):
- Solyc07g066170
